AGORA2 Klebsiella pneumoniae ERR2221121: Terpenoid backbone biosynthesis
Organism: Klebsiella pneumoniae ERR2221121
15 reactions and 9 genes.
Reactions are grouped by the subsystem they have in other AGORA2 strains.

1. 1-deoxy-D-xylulose 5-phosphate synthase (DXPS), EC 4.1.3.37
   Glyceraldehyde 3-phosphate + H+ + Pyruvate -> CO2 + 1-deoxy-D-xylulose 5-phosphate  (cytoplasm)
   Genes: ERR2221121.contigs.RAST.CDS.2437
   MetaNetX MNXR55306

2. 1-deoxy-D-xylulose reductoisomerase, reversible (DXPRIr), EC 1.1.1.267
   1-deoxy-D-xylulose 5-phosphate + H+ + NADPH <-> 2-C-methyl-D-erythritol 4-phosphate + NADP+  (cytoplasm)
   Genes: ERR2221121.contigs.RAST.CDS.2042
   MetaNetX MNXR1818

3. 2-C-methyl-D-erythritol 4-phosphate cytidylyltransferase (MEPCT), EC 2.7.7.60
   2-C-methyl-D-erythritol 4-phosphate + CTP + H+ -> 4-(cytidine 5-diphospho)-2-C-methyl-D-erythritol + Diphosphate  (cytoplasm)
   Genes: ERR2221121.contigs.RAST.CDS.3562
   MetaNetX MNXR69431

4. 4-(cytidine 5-diphospho)-2-C-methyl-D-erythritol kinase (CDPMEK), EC 2.7.1.148
   4-(cytidine 5-diphospho)-2-C-methyl-D-erythritol + ATP -> 2-phospho-4-(cytidine 5-diphospho)-2-C-methyl-D-erythritol + ADP + H+  (cytoplasm)
   Genes: ERR2221121.contigs.RAST.CDS.4821
   MetaNetX MNXR1102

5. 2-C-methyl-D-erythritol 2,4-cyclodiphosphate synthase (MECDPS), EC 4.6.1.12
   2-phospho-4-(cytidine 5-diphospho)-2-C-methyl-D-erythritol -> 2-C-methyl-D-erythritol 2,4-cyclodiphosphate + CMP  (cytoplasm)
   Genes: ERR2221121.contigs.RAST.CDS.3563
   MetaNetX MNXR3474

6. 2C-methyl-D-erythritol 2,4 cyclodiphosphate dehydratase (MECDPDH2), EC 1.17.7.1
   2-C-methyl-D-erythritol 2,4-cyclodiphosphate + NADH -> 1-hydroxy-2-methyl-2-(E)-butenyl 4-diphosphate + H2O + NAD+  (cytoplasm)
   Genes: ERR2221121.contigs.RAST.CDS.5466
   MetaNetX MNXR55700

7. 1-hydroxy-2-methyl-2-(E)-butenyl 4-diphosphate reductase (dmpp) (DMPPS), EC 1.17.1.2
   1-hydroxy-2-methyl-2-(E)-butenyl 4-diphosphate + H+ + NADH -> Dimethylallyl diphosphate + H2O + NAD+  (cytoplasm)
   Genes: ERR2221121.contigs.RAST.CDS.2286
   MetaNetX MNXR68731

8. 4-hydroxy-3-methylbut-2-enyl diphosphate reductase (NADP), reversible (DMPPS2r), EC 1.17.1.2
   1-hydroxy-2-methyl-2-(E)-butenyl 4-diphosphate + H+ + NADPH <-> Dimethylallyl diphosphate + H2O + NADP+  (cytoplasm)
   Genes: ERR2221121.contigs.RAST.CDS.2286
   MetaNetX MNXR71767

9. 1-hydroxy-2-methyl-2-(E)-butenyl 4-diphosphate reductase (ipdp) (IPDPS), EC 1.17.1.2
   1-hydroxy-2-methyl-2-(E)-butenyl 4-diphosphate + H+ + NADH -> H2O + Isopentenyl diphosphate + NAD+  (cytoplasm)
   Genes: ERR2221121.contigs.RAST.CDS.2286
   MetaNetX MNXR55660

10. geranylgeranyltranstransferase (GGTT), EC 2.5.1.81
   2-trans,6-trans,10-trans-geranylgeranyl diphosphate(3-) + Isopentenyl diphosphate -> all-trans-Pentaprenyl diphosphate + Diphosphate  (cytoplasm)
   Genes: ERR2221121.contigs.RAST.CDS.1682
   MetaNetX MNXR71442

11. trans-pentaprenyltranstransferase (PPTT), EC 2.5.1.90
   Isopentenyl diphosphate + all-trans-Pentaprenyl diphosphate -> all-trans-Hexaprenyl diphosphate + Diphosphate  (cytoplasm)
   Genes: ERR2221121.contigs.RAST.CDS.1682
   MetaNetX MNXR74519

12. trans-hexaprenyltranstransferase (HEXTT), EC 2.5.1.30
   all-trans-Hexaprenyl diphosphate + Isopentenyl diphosphate -> all-trans-Heptaprenyl diphosphate + Diphosphate  (cytoplasm)
   Genes: ERR2221121.contigs.RAST.CDS.1682
   MetaNetX MNXR69238

13. all-trans-Heptaprenyltransferase (HETT), EC 2.5.1.90
   all-trans-Heptaprenyl diphosphate + Isopentenyl diphosphate -> all-trans-Octaprenyl diphosphate + Diphosphate  (cytoplasm)
   Genes: ERR2221121.contigs.RAST.CDS.1682
   MetaNetX MNXR74518

14. isopentenyl-diphosphateNAD(P)+ oxidoreductase (IPDPS2), EC 1.17.1.2
   1-hydroxy-2-methyl-2-(E)-butenyl 4-diphosphate + H+ + NADPH -> H2O + Isopentenyl diphosphate + NADP+  (cytoplasm)
   Genes: ERR2221121.contigs.RAST.CDS.2286
   MetaNetX MNXR57060

15. solanesyl-diphosphate:4-hydroxybenzoate nonaprenyltransferase (SDPNPT)
   4-hydroxybenzoate + all-trans-Nonaprenyl diphosphate; solanesyl diphosphate <-> Nonaprenyl-4-hydroxybenzoate + Diphosphate  (cytoplasm)
   Genes: ERR2221121.contigs.RAST.CDS.1215